Cell division > cell cycle organisation > sister chromatid separation
Manihot esculenta, MapMan bin assignment (MapMan store resource 540)

Identifier: 13.2.5
Parent bin: Cell division > cell cycle organisation
Child terms with annotated genes: Cell division > cell cycle organisation > sister chromatid separation > cohesin regulator complex (8); Cell division > cell cycle organisation > sister chromatid separation > cohesin loading (3); Cell division > cell cycle organisation > sister chromatid separation > cohesin establishment (10); Cell division > cell cycle organisation > sister chromatid separation > cohesin dissociation (4); Cell division > cell cycle organisation > sister chromatid separation > spindle assembly checkpoint machinery (13); Cell division > cell cycle organisation > sister chromatid separation > meiosis II spindle orientation (4)

Cell division > cell cycle organisation > sister chromatid separation > cohesin regulator complex (8):
LOC110601510, LOC110616807, manes.s013200, LOC110610907, LOC110627312, LOC110625280, LOC110628258, LOC110612048

Cell division > cell cycle organisation > sister chromatid separation > cohesin loading (3):
- LOC110630284 (sister chromatid cohesion protein SCC2)
- LOC110606543 (sister chromatid cohesion protein SCC4)
- LOC110619968 (uncharacterized LOC110619968)

Cell division > cell cycle organisation > sister chromatid separation > cohesin establishment (10):
LOC110610911 LOC110620990 LOC110605252 LOC110623730 LOC110606152 LOC110604043 LOC110603112 LOC110613349 LOC110626086 LOC110620413

Cell division > cell cycle organisation > sister chromatid separation > cohesin dissociation (4):
- LOC110618533 (separase)
- LOC110619382 (SHUGOSHIN 2)
- LOC110626083 (SHUGOSHIN 2)
- manes.04g013600

Cell division > cell cycle organisation > sister chromatid separation > spindle assembly checkpoint machinery (13):
- LOC110605963 (serine/threonine-protein kinase MPS1)
- LOC110606359 (serine/threonine-protein kinase MPS1)
- LOC110609723 (uncharacterized LOC110609723)
- LOC110616053 (mitotic spindle checkpoint protein BUBR1)
- LOC110623951 (mitotic spindle checkpoint protein MAD1)
- LOC110624603 (probable inactive serine/threonine-protein kinase bub1)
- LOC110624765 (mitotic checkpoint protein BUB3.2)
- LOC110624852 (mitotic spindle checkpoint protein MAD1)
- LOC110628035 (mitotic checkpoint protein BUB3.3)
- LOC110628877 (mitotic spindle checkpoint protein MAD2)
- LOC110629865 (protein DECREASED SIZE EXCLUSION LIMIT 1)
- LOC110629895 (mitotic spindle checkpoint protein MAD2)
- LOC110629950 (mitotic checkpoint serine/threonine-protein kinase BUB1)

Cell division > cell cycle organisation > sister chromatid separation > meiosis II spindle orientation (4):
LOC110606322, LOC110608528, LOC110611139, LOC110621957
